Organism: Secale cereale
Source: MapMan bin assignment (PLAZA 5.0)

Genes assigned to this bin (1):
- GWHGASIY020449

MapMan bin: Coenzyme metabolism > prenylquinone biosynthesis > accessory protein activities > accessory protein (COQ9)
Identifier: 7.8.5.3
Parent bin: Coenzyme metabolism > prenylquinone biosynthesis > accessory protein activities
